Heme O biosynthesis in Roseicella frigidaeris

Class: Porphyrin-containing compound metabolism. Proteins placed by automatic annotation (unreviewed entries).

Sub-pathway: heme O from protoheme
Step 1 of 1: heme o synthase (EC 2.5.1.141). Genes: ctaB (DOO78_01635, A0A327ML22)
  heme b + (2E,6E)-farnesyl diphosphate + H2O = Fe(II)-heme o + diphosphate [RHEA:28070]
